Organism: Babjeviella inositovora NRRL Y-12698. Proteins placed by automatic annotation (unreviewed entries).

Sub-pathway: S-methyl-5-thio-alpha-D-ribose 1-phosphate from S-methyl-5'-thioadenosine (phosphorylase route)
Step 1 of 1: S-methyl-5'-thioadenosine phosphorylase (EC 2.4.2.28). Genes: MEU1 (BABINDRAFT_38316, A0A1E3QNJ8)
  S-methyl-5'-thioadenosine + phosphate = 5-(methylsulfanyl)-alpha-D-ribose 1-phosphate + adenine [RHEA:11852]

Sub-pathway: L-methionine from S-methyl-5-thio-alpha-D-ribose 1-phosphate
Step 1 of 6: S-methyl-5-thioribose-1-phosphate isomerase (EC 5.3.1.23). Genes: MRI1 (BABINDRAFT_33494, A0A1E3QUH6)
  5-(methylsulfanyl)-alpha-D-ribose 1-phosphate = 5-(methylsulfanyl)-D-ribulose 1-phosphate [RHEA:19989]
Step 2 of 6: methylthioribulose 1-phosphate dehydratase (EC 4.2.1.109). Genes: MDE1 (BABINDRAFT_159898, A0A1E3QX26)
  5-(methylsulfanyl)-D-ribulose 1-phosphate = 5-methylsulfanyl-2,3-dioxopentyl phosphate + H2O [RHEA:15549]
Step 3 of 6: acireductone synthase (EC 3.1.3.77). Genes: UTR4 (BABINDRAFT_168746, A0A1E3QJB4)
  5-methylsulfanyl-2,3-dioxopentyl phosphate + H2O = 1,2-dihydroxy-5-(methylsulfanyl)pent-1-en-3-one + phosphate [RHEA:21700]
Step 5 of 6: acireductone dioxygenase (Ni(2+)-requiring) (EC 1.13.11.53); acireductone dioxygenase (Fe(2+)-requiring) (EC 1.13.11.54). Genes: ADI1 (BABINDRAFT_172838, A0A1E3QIJ9)
  1,2-dihydroxy-5-(methylsulfanyl)pent-1-en-3-one + O2 = 3-(methylsulfanyl)propanoate + CO + formate + 2 H(+) [RHEA:14161]
  1,2-dihydroxy-5-(methylsulfanyl)pent-1-en-3-one + O2 = 4-methylsulfanyl-2-oxobutanoate + formate + 2 H(+) [RHEA:24504]

Pathway: L-methionine biosynthesis via salvage pathway (amino-acid biosynthesis) in Babjeviella inositovora NRRL Y-12698.
